geranylgeranyldiphosphate biosynthesis

Organism: Populus trichocarpa
Source: PoplarCyc Gramene table (computationally predicted pathway/genome database)

Identifier: PWY-5120
Synonyms: GGPP biosynthesis
Pathway class: Geranylgeranyl Diphosphate Biosynthesis
Linked pathways: (2E,6E)-farnesyl diphosphate -> trans, trans-farnesyl diphosphate biosynthesis
Evidence in the reference record: computational

Summary (from the reference record of this pathway):
General Information: Geranylgeranyl pyrophosphate (GGPP) is a crucial compound involved in the biosynthesis of a variety of terpenoids including chlorophylls, carotenoids, tocopherols, plastoquinones, and the plant hormones gibberellin and abscisic acid [PMID 12427975]. Moreover, GGPP is also used in posttranslational modifications of proteins (geranylgeranylation) which is important for membrane adhesion as well as the function of some proteins [PMID 11500541, 16183844]. In plants, GGPP is synthesized in two compartments at least: the cytosol and plastids. In both these compartments the formation of GGPP from isopentenyl pyrophosphate (IPP) and dimethylallyl pyrophosphate (DMAPP) is achieved through the same sequence of reactions, but the origin of the IPP and DMAPP differs. In the plastid, these compounds come from the methylerythritol phosphate pathway I whereas in the cytosol, they come from the mevalonate pathway I. The metabolic fate of GGPP also differs in the two compartments. Cytosolic GGPP is primarily used for protein geranylgeranylation whereas plastidic GGPP is used as an input into many important metabolic pathways [PMID 12427975].

Reactions in order:
1. (2E,6E)-farnesyl diphosphate + 3-methylbut-3-en-1-yl diphosphate => geranylgeranyl diphosphate + diphosphate (EC 2.5.1.29; FARNESYLTRANSTRANSFERASE-RXN)
   enzyme: geranylgeranyl diphosphate synthase, encoded by GDPS-49144, GDPS-51319, GDPS-51575, GDPS-47104, GDPS-48210

Genes (5): GDPS-49144, GDPS-51319, GDPS-51575, GDPS-47104, GDPS-48210
